A KEGG organism pathway
Organism: Carboxydocella thermautotrophica (Prokaryotes > Bacteria > Clostridia > Carboxydocella)
Genes are placed on KEGG's reference pathway by orthology. The organism may not use every step.
Only part of this genome's gene assignments is listed here.

## Reactions
- 3-Dehydroshikimate => 3,5-Dehydroshikimate. 3-Dehydroshikimate + NADP+ <=> 3,5-Dehydroshikimate + NADPH + H+ (R12885, EC 1.1.1.25). Catalysed by shikimate dehydrogenase: CFE_0210.

The pathway described above: Biosynthesis of various plant secondary metabolites - Carboxydocella thermautotrophica
KEGG pathway cthm00999
Class: Metabolism > Biosynthesis of other secondary metabolites
